Organism: Tyto alba. Proteins placed by automatic annotation (unreviewed entries).

Member: trimethyllysine dioxygenase (EC 1.14.11.8). Genes: N341_03844 (A0A093FL62)
  N(6),N(6),N(6)-trimethyl-L-lysine + 2-oxoglutarate + O2 = (3S)-3-hydroxy-N(6),N(6),N(6)-trimethyl-L-lysine + succinate + CO2 [RHEA:14181]
Member: gamma-butyrobetaine dioxygenase (EC 1.14.11.1). Genes: N341_06030 (A0A093FIB8)
  4-(trimethylamino)butanoate + 2-oxoglutarate + O2 = carnitine + succinate + CO2 [RHEA:24028]

Pathway: carnitine biosynthesis (amine and polyamine biosynthesis) in Tyto alba.
